One subsystem of EMBL GEMs Meiothermus chliarophilus DSM 9957, a genome-scale metabolic model of Meiothermus chliarophilus DSM 9957: 9 reactions and 6 genes.
The model file names no subsystems; reactions are grouped by the subsystem or pathway that their identifiers have in BiGG, VMH, KEGG or MetaCyc, so a group may be only a fragment of its pathway.

reaction | equation | compartment | EC | gene rule | PMID
3  nucleotidase  3  AMP | H2O + 3'-AMP => Adenosine + Phosphate | cytosol | 3.1.3.6 | WP_027894273.1 | -
3  nucleotidase  3  UMP | H2O + 3'-UMP => Phosphate + Uridine | cytosol | 3.1.3.6 | WP_027894273.1 | -
3  nucleotidase  3  cMP | H2O + 3'-cmp => Cytidine + Phosphate | cytosol | 3.1.3.6 | WP_027894273.1 | -
3  nucleotidase  guanosine 3  phosphate | H2O + 3'-GMP => Guanosine + Phosphate | cytosol | 3.1.3.6 | WP_027894273.1 | -
Deoxycytidine kinase | ATP + Deoxycytidine => ADP + DCMP + H+ | cytosol | 2.7.1.145, 2.7.1.213, 2.7.1.74 | WP_027894111.1 | -
Deoxyinosine kinase | ATP + Deoxyinosine => ADP + DIMP | cytosol | - | WP_027894112.1 | -
NAD kinase  dTTP | DTTP + NAD+ => DTDP + H+ + NADP+ | cytosol | 2.7.1.23 | - | -
Phosphoribosylaminoimidazole synthetase | ATP + 2-(Formamido)-N1-(5-phospho-D-ribosyl)acetamidine => ADP + 5-amino-1-(5-phospho-D-ribosyl)imidazole + H+ + Phosphate | cytosol | 6.3.3.1 | WP_027893627.1 | -
Uricase | 2 H2O + O2 + Urate => Allantoin + CO2 + Hydrogen peroxide | cytosol | 1.7.3.3 | WP_027891300.1 or WP_027891303.1 | -

Subsystem: Nucleotides and nucleic acids